Protein translocation > nucleus > nuclear pore complex (NPC) > linker subcomplex > scaffold nucleoporin *(NUP88)
Solanum tuberosum, MapMan bin assignment (Mercator4 v7, UniTato)

Identifier: 23.5.1.3.2
Parent bin: Protein translocation > nucleus > nuclear pore complex (NPC) > linker subcomplex

Genes assigned to this bin (3):
- Soltu.DM.07G006510
- Soltu.DM.07G008890
- Soltu.DM.07G008900
